Glutathione metabolism in [Ruminococcus] gnavus (metagenomic species pangenome msp_0058)
Subsystem of Gut microbiome atlas model msp_0058, a genome-scale metabolic model of [Ruminococcus] gnavus (metagenomic species pangenome msp_0058). It holds 9 reactions.
The model file names no subsystems; reactions are grouped by the subsystem or pathway that their identifiers have in BiGG, VMH, KEGG or MetaCyc, so a group may be only a fragment of its pathway.

reaction | equation | compartment | EC | gene rule | PMID
rxn00198: Isocitrate:NADP+ oxidoreductase (decarboxylating) | NADP + Isocitrate => NADPH + CO2 + 2-Oxoglutarate | cytosol | 1.1.1.42 | - | -
rxn00350: glutathione hydralase (periplasmic) | H2O + GSH <=> L-Glutamate + Cys-Gly | cytosol | 2.3.2.2, 3.4.11.4 | - | -
rxn00650: membrane alanyl aminopeptidase | H2O + Cys-Gly <=> Glycine + L-Cysteine | cytosol | 3.4.11.2, 3.4.11.1, 3.4.11.23, 3.4.13.3 | - | -
rxn01981: (5-L-Glutamyl)-L-amino-acid 5-glutamyltransferase (cyclizing) | gamma-Glutamylcysteine => L-Cysteine + 5-Oxoproline | cytosol | 2.3.2.4 | - | -
rxn00186: 5-Oxoproline amidohydrolase (ATP-hydrolysing) | 2 H2O + ATP + 5-Oxoproline => ADP + Phosphate + L-Glutamate + H+ | cytosol | 3.5.2.9 | - | -
rxn06472: (5-L-Glutamyl)-L-amino-acid 5-glutamyltransferase (cyclizing) | (5-L-Glutamyl)-L-amino acid => 5-Oxoproline + L-Amino acid | cytosol | 2.3.2.4 | - | -
rxn12049: S-adenosylmethioninamine:cadaverine 3-aminopropyltransferase | S-Adenosylmethioninamine + Cadaverine => H+ + 5-Methylthioadenosine + Aminopropylcadaverine | cytosol | 2.5.1.16 | - | -
rxn12053: 2'-deoxyribonucleoside-diphosphate:tryparedoxin-disulfide | H2O + 2'-Deoxyribonucleoside diphosphate + Tryparedoxin disulfide => 2 H+ + Ribonucleoside diphosphate + Tryparedoxin | cytosol | 1.17.4.1 | - | -
rxn12054: 2'-deoxyribonucleoside-diphosphate:trypanothione-disulfide | TSH + Ribonucleoside diphosphate => H2O + TSST + 2'-Deoxyribonucleoside diphosphate | cytosol | 1.17.4.1 | - | -